Lipoprotein biosynthesis (signal peptide cleavage) in Zymobacter palmae

Class: Protein modification. Proteins placed by automatic annotation (unreviewed entries).

Other members. Genes: lspA (ZBT109_0381, A0A348HC18)
